Organism: Mycobacterium sherrisii. Proteins placed by automatic annotation (unreviewed entries).

Sub-pathway: dUMP from dCTP
Step 1 of 1: dCTP deaminase (dUMP-forming) (EC 3.5.4.30). Genes: dcd (BHQ21_16725, A0A1E3SR93)
  dCTP + 2 H2O = dUMP + NH4(+) + diphosphate [RHEA:19205]

Sub-pathway: dUMP from dCTP (dUTP route)
Step 2 of 2: dUTP diphosphatase (EC 3.6.1.23). Genes: dut (BHQ21_17465, A0A1E3SQU3)
  dUTP + H2O = dUMP + diphosphate + H(+) [RHEA:10248]

Pathway: dUMP biosynthesis (pyrimidine metabolism) in Mycobacterium sherrisii.
